Coenzyme metabolism > pyridoxalphosphate biosynthesis > salvage biosynthetic pathway > pyridoxal kinase (SNO1/SOS4)
Oryza brachyantha, MapMan bin assignment (PLAZA 5.0)

Identifier: 7.7.2.1
Parent bin: Coenzyme metabolism > pyridoxalphosphate biosynthesis > salvage biosynthetic pathway

Genes assigned to this bin (1):
- OB12G24670
